Metabolic network seed_Seed160488_1 of Pseudomonas putida (strain ATCC 47054 / DSM 6125 / CFBP 8728 / NCIMB 11950 / KT2440): one group of reactions.

- FACOAL140(ISO) (rxn05247): CoA + ATP + fa1 => diphosphate + AMP + fa1coa [cytoplasm]. Genes: peg.4019 or peg.2018 or peg.3426 or peg.2683 or peg.2740 or (peg.4488 and peg.4489)
- FACOAL150(anteiso) (rxn05248): CoA + ATP + fa4 => diphosphate + AMP + fa4coa [cytoplasm]. Genes: peg.4019 or peg.2018 or peg.3426 or peg.2683 or peg.2740 or (peg.4488 and peg.4489)
- FACOAL150(ISO) (rxn05249): CoA + ATP + fa3 => diphosphate + AMP + fa3coa [cytoplasm]. Genes: peg.4019 or peg.2018 or peg.3426 or peg.2683 or peg.2740 or (peg.4488 and peg.4489)
- FACOAL160(ISO) (rxn05250): CoA + ATP + fa6 => diphosphate + AMP + fa6coa [cytoplasm]. Genes: peg.4019 or peg.2018 or peg.3426 or peg.2683 or peg.2740 or (peg.4488 and peg.4489)
- FACOAL170(anteiso) (rxn05251): CoA + ATP + fa12 => diphosphate + AMP + fa12coa [cytoplasm]. Genes: peg.4019 or peg.2018 or peg.3426 or peg.2683 or peg.2740 or (peg.4488 and peg.4489)
- FACOAL170(ISO) (rxn05252): CoA + ATP + fa11 => diphosphate + AMP + fa11coa [cytoplasm]. Genes: peg.4019 or peg.2018 or peg.3426 or peg.2683 or peg.2740 or (peg.4488 and peg.4489)
- acyl-coenzyme A ligase (rxn09449): CoA + ATP + octadecanoate => octadecanoyl-CoA + diphosphate + AMP [cytoplasm]. Genes: peg.4019 or peg.2018 or peg.3426 or peg.2683 or peg.2740 or (peg.4488 and peg.4489)
- Phenylacetate:CoA ligase (rxn01842): CoA + ATP + phenyl acetate => phenylacetyl-CoA + diphosphate + AMP + H(+) [cytoplasm]. Genes: peg.3252
- O-Succinylbenzoate:CoA ligase (AMP-forming) (rxn02831): 2-succinylbenzoate + CoA + ATP => diphosphate + AMP + 2-succinylbenzoyl-CoA [cytoplasm]
- Succinate:CoA ligase (ADP-forming) (rxn00285): succinyl-CoA + ADP + phosphate <=> CoA + ATP + succinate [cytoplasm]. Genes: peg.4132 and peg.4133
- Propionyladenylate:CoA propionyltransferase (rxn00675): CoA + propanoyl-AMP(1-) => propanoyl-CoA + AMP + H(+) [cytoplasm]. Genes: peg.4641 or peg.4428
- ATP:propanoate adenylyltransferase (rxn00986): diphosphate + propanoyl-AMP(1-) => propanoate + ATP + H(+) [cytoplasm]. Genes: peg.4641 or peg.4428
- Acetoacetate:CoA ligase (AMP-forming) (rxn00988): CoA + ATP + acetoacetate => acetoacetyl-CoA + diphosphate + AMP [cytoplasm]. Genes: peg.4019 or peg.3426 or peg.3045
- Propanoate:CoA ligase (ADP-forming) (rxn00669): propanoate + CoA + ATP <=> propanoyl-CoA + ADP + phosphate [cytoplasm]. Genes: (peg.2330 and peg.4428) or (peg.2330 and peg.4641)
- Acetate:CoA ligase (AMP-forming) (rxn00175): acetyl-CoA + diphosphate + AMP <=> CoA + ATP + acetate [cytoplasm]. Genes: peg.4641 or peg.4428
- acyl-coenzyme A ligase (rxn05736): CoA + ATP + tetradecanoate => tetradecanoyl-CoA + diphosphate + AMP [cytoplasm]. Genes: peg.4019 or peg.2018 or peg.3426 or peg.2683 or peg.2740 or (peg.4488 and peg.4489)
- Palmitate:CoA ligase (AMP-forming) (rxn00947): hexadecanoate + CoA + ATP => hexadecanoyl-CoA + diphosphate + AMP [cytoplasm]. Genes: peg.4019 or peg.2018 or peg.3426 or peg.2683 or peg.2740 or (peg.4488 and peg.4489)

Group: Ligases: forming carbon-sulfur bonds (EC 6.2)
